A KEGG organism pathway
Organism: Polystyrenella longa (Prokaryotes > Bacteria > Planctomycetota > Polystyrenella)
Projected from a reference pathway through KEGG orthologs, so not all of it need apply to this organism.
Only part of this genome's gene assignments is listed here.

## Reactions
  2,5-Dichloro-carboxymethylenebut-2-en-4-olide => 2,5-Dichloro-4-oxohex-2-enedioate. 2,5-Dichloro-carboxymethylenebut-2-en-4-olide + H2O <=> 2,5-Dichloro-4-oxohex-2-enedioate (R06835, EC 3.1.1.45). Catalysed by carboxymethylenebutenolidase: clcD (Pla110_40430).
  Chloroacetic acid => Glycolate. Chloroacetic acid + H2O <=> Glycolate + Hydrochloric acid (R05287, EC 3.8.1.2). Catalysed by 2-haloacid dehalogenase: hdl_IVa (Pla110_19770).
  cis-2-Chloro-4-carboxymethylenebut-2-en-1,4-olide => 2-Chloromaleylacetate. cis-2-Chloro-4-carboxymethylenebut-2-en-1,4-olide + H2O <=> 2-Chloromaleylacetate (R05511, EC 3.1.1.45). Catalysed by carboxymethylenebutenolidase: clcD.
  trans-4-Carboxymethylenebut-2-en-4-olide => 2-Maleylacetate. trans-4-Carboxymethylenebut-2-en-4-olide + H2O <=> 2-Maleylacetate (R06838, EC 3.1.1.45). Catalysed by carboxymethylenebutenolidase: clcD.
  cis-4-Carboxymethylenebut-2-en-4-olide => 2-Maleylacetate. cis-4-Carboxymethylenebut-2-en-4-olide + H2O <=> 2-Maleylacetate (R03893, EC 3.1.1.45). Catalysed by carboxymethylenebutenolidase: clcD.
  Protoanemonin => cis-Acetylacrylate. Protoanemonin + H2O <=> cis-Acetylacrylate (R05510, EC 3.1.1.45). Catalysed by carboxymethylenebutenolidase: clcD.
  2,3,5-Trichlorodienelactone => 2,3,5-Trichloromaleylacetate. 2,3,5-Trichlorodienelactone + H2O <=> 2,3,5-Trichloromaleylacetate (R09136, EC 3.1.1.45). Catalysed by carboxymethylenebutenolidase: clcD.

The pathway described above: Chlorocyclohexane and chlorobenzene degradation - Polystyrenella longa
KEGG pathway plon00361
Class: Metabolism > Xenobiotics biodegradation and metabolism
